Arginine biosynthesis in Pistricoccus aurantiacus CBA4606

Genome GCF_007954585.1 (Gammaproteobacteria); 12 of 12 orthologous groups present.

- ArgA, N-acetylglutamate synthase (COG1246; EC 2.3.1.1): FGL86_RS01695 (WP_147182980.1, 437 aa), FGL86_RS02070 (WP_147183046.1, 170 aa)
  L-glutamate + acetyl-CoA = N-acetyl-L-glutamate + CoA + H(+)
- ArgJ, Glutamate N-acetyltransferase (ornithine transacetylase) (COG1364; EC 2.3.1.1;EC 2.3.1.35): FGL86_RS14535 (WP_147185271.1, 407 aa)
  L-glutamate + acetyl-CoA = N-acetyl-L-glutamate + CoA + H(+); N(2)-acetyl-L-ornithine + L-glutamate = N-acetyl-L-glutamate + L-ornithine
- ArgB, N-acetylglutamate kinase (COG0548; EC 2.7.2.8): FGL86_RS01695 (WP_147182980.1, 437 aa), FGL86_RS06465 (WP_147183812.1, 301 aa)
  N-acetyl-L-glutamate + ATP = N-acetyl-L-glutamyl 5-phosphate + ADP
- ArgC, N-acetyl-gamma-glutamylphosphate reductase (COG0002; EC 1.2.1.38): FGL86_RS04185 (WP_147183417.1, 344 aa)
  N-acetyl-L-glutamate 5-semialdehyde + phosphate + NADP(+) = N-acetyl-L-glutamyl 5-phosphate + NADPH + H(+)
- ArgD, Acetylornithine aminotransferase (COG0160; EC 2.6.1.11): FGL86_RS02215 (WP_147183073.1, 433 aa), FGL86_RS13405 (WP_147185020.1, 421 aa)
  N(2)-acetyl-L-ornithine + 2-oxoglutarate = N-acetyl-L-glutamate 5-semialdehyde + L-glutamate
- ArgD, Acetylornithine aminotransferase (COG4992; EC 2.6.1.11;EC 2.6.1.17): FGL86_RS00830 (WP_147182820.1, 404 aa)
  N(2)-acetyl-L-ornithine + 2-oxoglutarate = N-acetyl-L-glutamate 5-semialdehyde + L-glutamate; N-succinyl-(2S,6S)-2,6-diaminopimelate + 2-oxoglutarate = (S)-2-succinylamino-6-oxoheptanedioate + L-glutamate
- ArgE, Acetylornithine deacetylase (COG0624; EC 3.5.1.16): FGL86_RS00085 (WP_147182690.1, 410 aa), FGL86_RS02845 (WP_246131713.1, 436 aa), FGL86_RS06305 (WP_147183784.1, 578 aa), FGL86_RS06610 (WP_147183838.1, 388 aa), FGL86_RS09750 (WP_147184383.1, 394 aa)
  N(2)-acetyl-L-ornithine + H2O = L-ornithine + acetate
- CarA, Carbamoylphosphate synthase small subunit (COG0505; EC 6.3.5.5): FGL86_RS05315 (WP_147183616.1, 381 aa)
  hydrogencarbonate + L-glutamine + 2 ATP + H2O = carbamoyl phosphate + L-glutamate + 2 ADP + phosphate + 2 H(+)
- CarB, Carbamoylphosphate synthase large subunit (COG0458; EC 6.3.5.5): FGL86_RS05320 (WP_147183617.1, 1076 aa), FGL86_RS07555 (WP_147184000.1, 434 aa)
  hydrogencarbonate + L-glutamine + 2 ATP + H2O = carbamoyl phosphate + L-glutamate + 2 ADP + phosphate + 2 H(+)
- ArgF, Ornithine carbamoyltransferase (COG0078; EC 2.1.3.3): FGL86_RS12190 (WP_147184802.1, 306 aa)
  carbamoyl phosphate + L-ornithine = L-citrulline + phosphate + H(+)
- ArgG, Argininosuccinate synthase (COG0137; EC 6.3.4.5): FGL86_RS12205 (WP_147184805.1, 406 aa)
  L-citrulline + L-aspartate + ATP = 2-(N(omega)-L-arginino)succinate + AMP + diphosphate + H(+)
- ArgH, Argininosuccinate lyase (COG0165; EC 4.3.2.1): FGL86_RS05100 (WP_147183588.1, 477 aa)
  2-(N(omega)-L-arginino)succinate = fumarate + L-arginine
